Regulon: Glyma.14G091200 targets (part 2 of 5)
Species: Glycine max
Database: PlantRegMap
Method: promoter scan with the factor's binding motif, no further support

Genes with the motif in their promoter, continued:
Glyma.15G142600, Glyma.01G179100, Glyma.04G116200, Glyma.07G072500, Glyma.06G126600, Glyma.13G076500, Glyma.14G136400, Glyma.07G103200, Glyma.11G180000, Glyma.10G260900, Glyma.18G185100, Glyma.13G123500, Glyma.20G198200, Glyma.02G252500, Glyma.17G224100, Glyma.16G133000, Glyma.11G172100, Glyma.13G266600, Glyma.03G124700, Glyma.06G230200, Glyma.09G093500, Glyma.20G095100, Glyma.13G179900, Glyma.18G281300, Glyma.U009500,
Glyma.17G250700, Glyma.14G115600, Glyma.13G186900, Glyma.12G198400, Glyma.09G016200, Glyma.06G190200, Glyma.04G165500, Glyma.09G050800, Glyma.05G075800, Glyma.12G016000, Glyma.20G156000, Glyma.10G019200, Glyma.07G091300, Glyma.15G257200, Glyma.08G046400, Glyma.14G102500, Glyma.05G045700, Glyma.02G220600, Glyma.07G218500, Glyma.12G183300, Glyma.08G129700, Glyma.18G014000, Glyma.12G107100, Glyma.09G164500, Glyma.16G134200,
Glyma.08G299900, Glyma.03G193700, Glyma.13G203200, Glyma.10G035700, Glyma.16G005200, Glyma.20G196900, Glyma.08G290700, Glyma.19G133000, Glyma.19G134400, Glyma.15G252100, Glyma.12G238500, Glyma.19G118200, Glyma.11G253900, Glyma.18G253500, Glyma.14G146100, Glyma.17G143700, Glyma.18G037800, Glyma.10G031500, Glyma.08G147000, Glyma.06G009100, Glyma.20G242000, Glyma.15G194200, Glyma.15G200800, Glyma.04G093700, Glyma.11G246300,
Glyma.03G262100, Glyma.11G167900, Glyma.05G091100, Glyma.08G162200, Glyma.09G131500, Glyma.04G029100, Glyma.02G185800, Glyma.20G220600, Glyma.10G071500, Glyma.11G145600, Glyma.02G263300, Glyma.01G176600, Glyma.01G154200, Glyma.02G041000, Glyma.08G284000, Glyma.18G123800, Glyma.03G060000, Glyma.04G031000, Glyma.11G112800, Glyma.09G261900, Glyma.08G363200, Glyma.06G225900, Glyma.13G128900, Glyma.11G173100, Glyma.01G090300,
Glyma.12G124800, Glyma.05G065900, Glyma.13G088700, Glyma.18G238000, Glyma.16G070400, Glyma.02G194400, Glyma.03G207500, Glyma.02G090700, Glyma.02G205600, Glyma.09G072000, Glyma.01G034200, Glyma.03G216100, Glyma.07G082600, Glyma.01G134000, Glyma.20G047500, Glyma.01G001300, Glyma.09G103200, Glyma.15G265800, Glyma.01G082100, Glyma.10G014200, Glyma.02G168300, Glyma.13G055700, Glyma.15G203700, Glyma.15G031100, Glyma.14G150800,
Glyma.20G139600, Glyma.04G148900, Glyma.04G254100, Glyma.01G205800, Glyma.12G084100, Glyma.08G013600, Glyma.11G071200, Glyma.14G077500, Glyma.12G062900, Glyma.01G185700, Glyma.14G115400, Glyma.07G130200, Glyma.11G034100, Glyma.15G205500, Glyma.19G116900, Glyma.07G130300, Glyma.05G154500, Glyma.19G255500, Glyma.06G082000, Glyma.03G009300, Glyma.02G098600, Glyma.05G058100, Glyma.12G169800, Glyma.16G208200, Glyma.03G031100,
Glyma.17G262500, Glyma.10G279100, Glyma.04G156800, Glyma.01G025200, Glyma.11G230700, Glyma.07G228900, Glyma.17G046500, Glyma.03G234100, Glyma.07G126800, Glyma.12G202300, Glyma.19G152500, Glyma.11G166800, Glyma.05G052800, Glyma.20G065600, Glyma.03G001500, Glyma.07G106300, Glyma.09G115200, Glyma.04G052400, Glyma.09G242900, Glyma.02G280600, Glyma.07G203000, Glyma.15G002300, Glyma.17G180700, Glyma.03G220200, Glyma.13G035400,
Glyma.08G196400, Glyma.13G184000, Glyma.17G065100, Glyma.04G023900, Glyma.02G137300, Glyma.13G350000, Glyma.05G081900, Glyma.07G184900, Glyma.09G047300, Glyma.01G140700, Glyma.10G234600, Glyma.20G142500, Glyma.14G123200, Glyma.14G152700, Glyma.19G099700, Glyma.11G216600, Glyma.16G031700, Glyma.11G078900, Glyma.01G030700, Glyma.11G168200, Glyma.10G162400, Glyma.09G217300, Glyma.15G008700, Glyma.16G043700, Glyma.08G225000,
Glyma.10G122300, Glyma.19G231500, Glyma.13G181300, Glyma.13G183900, Glyma.14G185200, Glyma.14G011100, Glyma.04G026700, Glyma.02G158300, Glyma.12G206900, Glyma.13G216100, Glyma.10G138900, Glyma.04G114200, Glyma.20G157300, Glyma.20G061800, Glyma.08G130100, Glyma.10G176900, Glyma.18G000500, Glyma.15G070000, Glyma.13G173800, Glyma.09G051100, Glyma.10G037400, Glyma.17G120500, Glyma.18G057100, Glyma.12G175100, Glyma.01G241500,
Glyma.13G160200, Glyma.06G255300, Glyma.17G058600, Glyma.11G124800, Glyma.18G078100, Glyma.01G238300, Glyma.06G173800, Glyma.03G041800, Glyma.09G009200, Glyma.13G148600, Glyma.16G206600, Glyma.07G100800, Glyma.09G267600, Glyma.15G117300, Glyma.13G322500, Glyma.19G249000, Glyma.11G032800, Glyma.17G073900, Glyma.06G207500, Glyma.01G055500, Glyma.05G181400, Glyma.16G182600, Glyma.18G157300, Glyma.09G157900, Glyma.15G210200,
Glyma.11G123500, Glyma.01G190800, Glyma.14G145200, Glyma.15G198900, Glyma.10G060800, Glyma.16G045900, Glyma.04G236900, Glyma.U005800, Glyma.02G241100, Glyma.10G226900, Glyma.07G127500, Glyma.04G027700, Glyma.18G060000, Glyma.12G231800, Glyma.19G154900, Glyma.19G196200, Glyma.08G135400, Glyma.02G064700, Glyma.10G212800, Glyma.04G161900, Glyma.19G247200, Glyma.18G237700, Glyma.16G123600, Glyma.05G177500, Glyma.10G218800,
Glyma.13G001400, Glyma.11G165700, Glyma.11G045600, Glyma.02G109300, Glyma.07G209400, Glyma.09G228800, Glyma.20G153800, Glyma.20G219800, Glyma.08G367900, Glyma.05G106300, Glyma.19G163500, Glyma.01G039700, Glyma.15G129500, Glyma.06G001900, Glyma.07G219200, Glyma.12G027000, Glyma.17G103600, Glyma.19G049600, Glyma.14G007600, Glyma.02G150000, Glyma.11G131800, Glyma.01G121600, Glyma.17G208200, Glyma.02G109900, Glyma.19G026200,
Glyma.12G015800, Glyma.07G057700, Glyma.04G179700, Glyma.06G201200, Glyma.08G280000, Glyma.16G094600, Glyma.05G063100, Glyma.05G037600, Glyma.19G114600, Glyma.04G036600, Glyma.09G204600, Glyma.10G253300, Glyma.01G130700, Glyma.13G332900, Glyma.03G140300, Glyma.04G040500, Glyma.02G025100, Glyma.17G204100, Glyma.20G173200, Glyma.17G087900, Glyma.04G115200, Glyma.13G358600, Glyma.01G184600, Glyma.05G189400, Glyma.03G105300,
Glyma.18G095900, Glyma.10G083100, Glyma.05G088400, Glyma.14G155600, Glyma.16G177000, Glyma.14G121200, Glyma.12G104500, Glyma.02G186800, Glyma.18G283800, Glyma.15G261000, Glyma.12G167700, Glyma.14G184700, Glyma.19G140800, Glyma.11G081200, Glyma.16G212100, Glyma.02G240900, Glyma.13G159900, Glyma.20G043600, Glyma.17G104500, Glyma.04G019800, Glyma.17G048500, Glyma.13G308800, Glyma.13G178300, Glyma.15G105400, Glyma.07G221200,
Glyma.02G252600, Glyma.11G090200, Glyma.04G110800, Glyma.09G227700, Glyma.05G102500, Glyma.17G034400, Glyma.19G018200, Glyma.01G065700, Glyma.02G193100, Glyma.09G131900, Glyma.02G254900, Glyma.07G032000, Glyma.19G168000, Glyma.11G075800, Glyma.20G048100, Glyma.08G294100, Glyma.09G143300, Glyma.15G114600, Glyma.19G137900, Glyma.05G131200, Glyma.04G197000, Glyma.13G253200, Glyma.05G148100, Glyma.06G152900, Glyma.17G155400,
Glyma.12G091900, Glyma.07G093700, Glyma.17G135600, Glyma.17G184000, Glyma.12G149200, Glyma.09G001500, Glyma.14G197300, Glyma.01G003900, Glyma.05G091800, Glyma.03G167000, Glyma.03G252100, Glyma.02G100200, Glyma.13G371300, Glyma.08G057500, Glyma.08G335000, Glyma.13G298800, Glyma.04G080900, Glyma.05G182600, Glyma.02G244400, Glyma.09G107300, Glyma.04G200500, Glyma.10G217900, Glyma.17G205600, Glyma.U031300, Glyma.10G106200,
Glyma.03G072400, Glyma.13G086600, Glyma.04G135000, Glyma.06G001600, Glyma.13G349200, Glyma.11G088100, Glyma.12G146700, Glyma.20G184100, Glyma.03G034100, Glyma.15G027800, Glyma.09G226400, Glyma.18G283000, Glyma.16G058700, Glyma.06G245200, Glyma.06G198700, Glyma.09G231300, Glyma.18G194000, Glyma.08G039600, Glyma.17G237100, Glyma.01G001800, Glyma.15G063500, Glyma.12G119700, Glyma.09G195600, Glyma.17G117600, Glyma.18G242700,
Glyma.12G068600, Glyma.11G057000, Glyma.13G154600, Glyma.08G341900, Glyma.13G090800, Glyma.05G073300, Glyma.18G213200, Glyma.16G025700, Glyma.14G124200, Glyma.13G172600, Glyma.08G140900, Glyma.11G059900, Glyma.08G062600, Glyma.06G151600, Glyma.04G002400, Glyma.06G222200, Glyma.05G219300, Glyma.05G243900, Glyma.10G050900, Glyma.15G227500, Glyma.08G216500, Glyma.U030100, Glyma.15G027600, Glyma.17G145700, Glyma.11G048800,
Glyma.15G258800, Glyma.10G029600, Glyma.14G027800, Glyma.05G073200, Glyma.06G122100, Glyma.05G218100, Glyma.09G152700, Glyma.14G058900, Glyma.12G035400, Glyma.14G048300, Glyma.05G116900, Glyma.17G027800, Glyma.18G188000, Glyma.06G162300, Glyma.04G161100, Glyma.20G060100, Glyma.08G094700, Glyma.13G371200, Glyma.15G193000, Glyma.09G277000, Glyma.06G266800, Glyma.19G244000, Glyma.16G084200, Glyma.10G159300, Glyma.03G117800,
Glyma.06G124900, Glyma.13G211900, Glyma.09G061400, Glyma.10G146600, Glyma.05G147700, Glyma.03G231400, Glyma.14G166500, Glyma.05G168800, Glyma.03G107000, Glyma.10G241100, Glyma.11G246800, Glyma.02G151300, Glyma.14G084900, Glyma.07G253400, Glyma.04G129700, Glyma.03G262200, Glyma.14G140300, Glyma.14G188700, Glyma.08G053600, Glyma.04G089900, Glyma.18G196100, Glyma.20G140900, Glyma.02G234100, Glyma.08G115100, Glyma.12G182500,
Glyma.18G059100, Glyma.12G047300, Glyma.03G251000, Glyma.16G124400, Glyma.13G144300, Glyma.11G101200, Glyma.02G265000, Glyma.18G072600, Glyma.12G189700, Glyma.04G091700, Glyma.19G089900, Glyma.05G198000, Glyma.12G052600, Glyma.15G058600, Glyma.02G235800, Glyma.01G018400, Glyma.11G107700, Glyma.14G066000, Glyma.13G108200, Glyma.07G234300, Glyma.09G235400, Glyma.19G210600, Glyma.01G169100, Glyma.18G199600, Glyma.09G081800,
Glyma.10G297400, Glyma.15G116500, Glyma.13G234200, Glyma.19G196100, Glyma.15G122700, Glyma.12G025400, Glyma.19G107200, Glyma.10G076000, Glyma.15G008600, Glyma.03G055600, Glyma.10G163700, Glyma.02G002300, Glyma.15G108400, Glyma.13G338900, Glyma.08G146200, Glyma.05G015200, Glyma.10G134200, Glyma.03G095200, Glyma.09G176300, Glyma.08G168000, Glyma.05G199600, Glyma.06G052200, Glyma.19G103500, Glyma.03G143000, Glyma.06G138200,
Glyma.16G194800, Glyma.09G031400, Glyma.15G210000, Glyma.07G192500, Glyma.17G196400, Glyma.06G021000, Glyma.01G102400, Glyma.15G082500, Glyma.08G066600, Glyma.01G118500, Glyma.16G110300, Glyma.09G165200, Glyma.12G188400, Glyma.07G214900, Glyma.02G188400, Glyma.06G294500, Glyma.09G218400, Glyma.11G100900, Glyma.05G226200, Glyma.09G243300, Glyma.08G348400, Glyma.20G204100, Glyma.15G187500, Glyma.12G138300, Glyma.07G114500,
Glyma.18G058600, Glyma.05G018200, Glyma.13G018100, Glyma.13G282600, Glyma.08G113800, Glyma.13G308000, Glyma.13G187500, Glyma.03G046900, Glyma.12G063100, Glyma.06G235700, Glyma.07G005700, Glyma.08G034000, Glyma.03G175500, Glyma.19G173100, Glyma.06G209400, Glyma.09G097400, Glyma.14G162300, Glyma.15G180100, Glyma.02G166500, Glyma.10G260500, Glyma.01G229100, Glyma.13G212900, Glyma.13G199400, Glyma.06G261600, Glyma.11G076000,
Glyma.10G157700, Glyma.13G153100, Glyma.20G202200, Glyma.06G215600, Glyma.20G044200, Glyma.12G208400, Glyma.03G126400, Glyma.02G273500, Glyma.05G067900, Glyma.03G100100, Glyma.10G094400, Glyma.15G269100, Glyma.17G261100, Glyma.09G187200, Glyma.06G126500, Glyma.18G027700, Glyma.10G064000, Glyma.12G027400, Glyma.06G248000, Glyma.10G096700, Glyma.12G128600, Glyma.09G016700, Glyma.07G253100, Glyma.12G112200, Glyma.19G072500,
Glyma.10G087300, Glyma.07G219500, Glyma.09G265000, Glyma.08G044700, Glyma.13G112700, Glyma.08G152100, Glyma.08G201600, Glyma.06G275700, Glyma.12G135500, Glyma.19G204200, Glyma.05G236900, Glyma.08G134900, Glyma.20G050500, Glyma.18G170200, Glyma.05G170800, Glyma.11G194900, Glyma.13G126200, Glyma.18G176400, Glyma.11G020300, Glyma.11G254900, Glyma.05G130300, Glyma.02G189700, Glyma.13G038200, Glyma.14G143000, Glyma.10G014000,
Glyma.01G007800, Glyma.09G200200, Glyma.19G147600, Glyma.13G216400, Glyma.20G008300, Glyma.19G010300, Glyma.04G040600, Glyma.04G195700, Glyma.10G173000, Glyma.06G076400, Glyma.03G155900, Glyma.17G190500, Glyma.17G144700, Glyma.01G174700, Glyma.17G060300, Glyma.14G097000, Glyma.06G190900, Glyma.04G193900, Glyma.05G222800, Glyma.03G090700, Glyma.04G105800, Glyma.02G198900, Glyma.11G210700, Glyma.03G106900, Glyma.06G169400,
Glyma.11G090400, Glyma.12G189900, Glyma.05G247200, Glyma.18G158500, Glyma.01G032200, Glyma.09G213800, Glyma.02G265500, Glyma.08G106400, Glyma.07G171600, Glyma.10G202100, Glyma.09G148400, Glyma.12G218700, Glyma.08G037300, Glyma.09G265100, Glyma.03G110300, Glyma.13G041300, Glyma.02G289000, Glyma.02G033900, Glyma.01G162300, Glyma.18G107200, Glyma.20G215700, Glyma.08G029700, Glyma.02G268600, Glyma.20G237100, Glyma.07G003700,
Glyma.17G205700, Glyma.17G124900, Glyma.17G209200, Glyma.04G157900, Glyma.08G299400, Glyma.03G247700, Glyma.19G052300, Glyma.14G102400, Glyma.10G088700, Glyma.05G248300, Glyma.10G216200, Glyma.11G150100, Glyma.17G089600, Glyma.13G318400, Glyma.06G183100, Glyma.10G047600, Glyma.07G146100, Glyma.13G291600, Glyma.13G312300, Glyma.14G116000, Glyma.11G091300, Glyma.07G062200, Glyma.16G216700, Glyma.08G130600, Glyma.17G101700,
Glyma.09G156900, Glyma.12G063300, Glyma.07G233200, Glyma.05G045600, Glyma.07G076600, Glyma.19G216600, Glyma.04G046900, Glyma.17G046000, Glyma.04G068000, Glyma.03G150000, Glyma.11G181600, Glyma.19G258000, Glyma.17G212900, Glyma.15G045600, Glyma.15G001300, Glyma.07G211000, Glyma.15G009700, Glyma.02G296800, Glyma.10G118300, Glyma.19G176700, Glyma.14G126800, Glyma.05G097400, Glyma.08G318500, Glyma.20G135500, Glyma.10G295600,
Glyma.08G077900, Glyma.17G032700, Glyma.18G292600, Glyma.13G372200, Glyma.18G142500, Glyma.03G124500, Glyma.02G075600, Glyma.05G168500, Glyma.13G352500, Glyma.10G150400, Glyma.19G012700, Glyma.12G143400, Glyma.15G026100, Glyma.19G065400, Glyma.06G296100, Glyma.17G024800, Glyma.15G038400, Glyma.11G253700, Glyma.17G009400, Glyma.19G248200, Glyma.04G113800, Glyma.13G269700, Glyma.01G173800, Glyma.18G241200, Glyma.04G195100,
Glyma.13G203300, Glyma.13G082000, Glyma.12G192400, Glyma.01G071300, Glyma.04G183000, Glyma.06G036300, Glyma.15G196800, Glyma.16G018700, Glyma.12G240200, Glyma.17G139200, Glyma.13G175000, Glyma.10G128200, Glyma.07G118800, Glyma.08G353200, Glyma.02G283900, Glyma.17G223700, Glyma.02G215600, Glyma.09G107600, Glyma.10G006700, Glyma.14G068600, Glyma.08G141700, Glyma.17G056000, Glyma.17G038600, Glyma.08G221800, Glyma.10G064900,
Glyma.07G013400, Glyma.13G230200, Glyma.06G191800, Glyma.16G088900, Glyma.11G009900, Glyma.03G207000, Glyma.03G200600, Glyma.10G149600, Glyma.10G022400, Glyma.08G075700, Glyma.02G302800, Glyma.15G193400, Glyma.06G001000, Glyma.09G232600, Glyma.13G141600, Glyma.02G186900, Glyma.11G012800, Glyma.05G078200, Glyma.08G345800, Glyma.17G090600, Glyma.20G057800, Glyma.19G210100, Glyma.15G147400, Glyma.14G129100, Glyma.17G240100,
Glyma.19G116600, Glyma.16G038900, Glyma.08G238400, Glyma.05G006500, Glyma.05G246300, Glyma.06G210600, Glyma.10G147000, Glyma.08G030600, Glyma.17G224000, Glyma.08G173700, Glyma.13G177800, Glyma.07G154000, Glyma.11G101700, Glyma.05G211200, Glyma.07G177800, Glyma.04G133300, Glyma.16G025500, Glyma.20G192700, Glyma.05G155900, Glyma.02G271200, Glyma.05G146600, Glyma.05G211400, Glyma.18G160200, Glyma.07G088500, Glyma.20G170700,
Glyma.08G025800, Glyma.04G148000, Glyma.13G289800, Glyma.04G048600, Glyma.10G030100, Glyma.13G246500, Glyma.04G071800, Glyma.13G063800, Glyma.09G105400, Glyma.02G312300, Glyma.03G164700, Glyma.09G285700, Glyma.01G033600, Glyma.18G101200, Glyma.04G029400, Glyma.08G176900, Glyma.10G015900, Glyma.08G327900, Glyma.19G041600, Glyma.02G134200, Glyma.11G006100, Glyma.06G281600, Glyma.06G130900, Glyma.11G177300, Glyma.03G154700,
Glyma.04G200700, Glyma.08G205800, Glyma.08G193500, Glyma.04G182700, Glyma.20G249400, Glyma.20G173000, Glyma.17G058900, Glyma.01G092800, Glyma.01G232000, Glyma.18G266700, Glyma.01G038000, Glyma.05G090100, Glyma.08G238500, Glyma.10G005800, Glyma.17G073500, Glyma.06G303100, Glyma.05G201100, Glyma.08G022400, Glyma.11G196100, Glyma.11G132500, Glyma.05G041600, Glyma.18G270900, Glyma.17G058400, Glyma.07G028300, Glyma.16G105500,
Glyma.13G105600, Glyma.05G037100, Glyma.16G099000, Glyma.12G032100, Glyma.11G058200, Glyma.02G107100, Glyma.07G135300, Glyma.10G090200, Glyma.10G123400, Glyma.14G192800, Glyma.12G078000, Glyma.12G216100, Glyma.08G229400, Glyma.13G147900, Glyma.17G010800, Glyma.11G202700, Glyma.13G340600, Glyma.17G006200, Glyma.08G345600, Glyma.01G091400, Glyma.19G080400, Glyma.03G070100, Glyma.15G229500, Glyma.05G192900, Glyma.12G128800,
Glyma.07G049300, Glyma.08G044100, Glyma.01G216000, Glyma.08G301300, Glyma.03G214500, Glyma.04G019500, Glyma.07G129600, Glyma.08G238300, Glyma.08G315800, Glyma.02G095000, Glyma.07G102100, Glyma.13G110100, Glyma.08G301000, Glyma.07G208300, Glyma.10G087800, Glyma.14G034800, Glyma.03G220400, Glyma.10G028800, Glyma.01G165100, Glyma.19G034100, Glyma.01G075800, Glyma.10G070700, Glyma.18G026700, Glyma.11G008600, Glyma.13G244400,
Glyma.11G030600, Glyma.12G075700, Glyma.15G061500, Glyma.14G026500, Glyma.19G106400, Glyma.05G219400, Glyma.14G051400, Glyma.13G069400, Glyma.15G036000, Glyma.15G056900, Glyma.07G078300, Glyma.13G114900, Glyma.06G140100, Glyma.04G231700, Glyma.17G072200, Glyma.14G075500, Glyma.17G087500, Glyma.16G198700, Glyma.04G220200, Glyma.04G002600, Glyma.08G007700, Glyma.05G107000, Glyma.02G017200, Glyma.04G032500, Glyma.08G263600,
Glyma.18G182100, Glyma.08G035100, Glyma.14G215500, Glyma.08G010800, Glyma.05G144300, Glyma.10G075700, Glyma.06G222400, Glyma.11G052100, Glyma.03G232300, Glyma.06G236300, Glyma.05G082500, Glyma.03G032600, Glyma.20G172000, Glyma.06G182100, Glyma.07G215100, Glyma.16G067700, Glyma.03G113600, Glyma.14G092300, Glyma.10G016300, Glyma.15G231100, Glyma.08G304400, Glyma.09G044100, Glyma.10G161600, Glyma.01G175300, Glyma.06G151700,
Glyma.07G206200, Glyma.08G219000, Glyma.15G218800, Glyma.13G333100, Glyma.03G129500, Glyma.15G163200, Glyma.09G159200, Glyma.17G262300, Glyma.05G226400, Glyma.01G087900, Glyma.13G125700, Glyma.09G078000, Glyma.09G057700, Glyma.08G164600, Glyma.09G266100, Glyma.03G034600, Glyma.19G128300, Glyma.18G069100, Glyma.13G319600, Glyma.19G202200, Glyma.09G263600, Glyma.07G231800, Glyma.19G148800, Glyma.11G046500, Glyma.18G091100,
Glyma.06G173500, Glyma.04G168300, Glyma.08G242700, Glyma.14G051300, Glyma.20G047900, Glyma.09G174200, Glyma.14G112400, Glyma.06G230400, Glyma.17G050700, Glyma.04G048100, Glyma.06G215800, Glyma.06G072200, Glyma.19G018700, Glyma.20G009400, Glyma.01G100100, Glyma.02G215700, Glyma.15G068300, Glyma.06G255100, Glyma.09G015200, Glyma.15G156600, Glyma.15G125200, Glyma.02G208200, Glyma.12G006200, Glyma.18G061500, Glyma.13G060500,
Glyma.02G062300, Glyma.12G131000, Glyma.10G153700, Glyma.02G268000, Glyma.09G238200, Glyma.14G213400, Glyma.15G087100, Glyma.02G064900, Glyma.01G109300, Glyma.16G194400, Glyma.11G115600, Glyma.06G032300, Glyma.03G109800, Glyma.14G001600, Glyma.12G053600, Glyma.12G165600, Glyma.14G189200, Glyma.03G094200, Glyma.14G158100, Glyma.12G162800, Glyma.13G077600, Glyma.08G046000, Glyma.10G251400, Glyma.12G002800, Glyma.15G223600,
Glyma.13G358300, Glyma.16G176400, Glyma.13G024600, Glyma.10G031900, Glyma.06G012100, Glyma.18G092700, Glyma.12G053100, Glyma.05G207700, Glyma.15G126600, Glyma.U003700, Glyma.02G294800, Glyma.05G235000, Glyma.09G140900, Glyma.03G190300, Glyma.13G310600, Glyma.03G169000, Glyma.13G313400, Glyma.15G100700, Glyma.16G022300, Glyma.12G228600, Glyma.09G105600, Glyma.01G137300, Glyma.12G136800, Glyma.05G105800, Glyma.13G096800,
Glyma.15G148800, Glyma.08G222200, Glyma.10G156200, Glyma.18G050400, Glyma.05G126600, Glyma.02G251600, Glyma.04G104400, Glyma.10G224200, Glyma.19G117300, Glyma.16G155900, Glyma.09G226600, Glyma.17G175000, Glyma.16G157100, Glyma.15G012500, Glyma.14G218300, Glyma.08G145600, Glyma.08G314500, Glyma.13G027600, Glyma.12G082300, Glyma.17G164900, Glyma.14G065800, Glyma.19G078200, Glyma.17G251300, Glyma.05G064100, Glyma.01G021400,
Glyma.07G021500, Glyma.08G270800, Glyma.16G019300, Glyma.10G184500, Glyma.08G261400, Glyma.17G010300, Glyma.19G171800, Glyma.12G235500, Glyma.09G057500, Glyma.15G184600, Glyma.07G103100, Glyma.16G202000, Glyma.17G001300, Glyma.04G253400, Glyma.05G009300, Glyma.19G119400, Glyma.06G151800, Glyma.07G125700, Glyma.18G219900, Glyma.15G034900, Glyma.16G105300, Glyma.19G171200, Glyma.14G067900, Glyma.07G002100, Glyma.11G072800,
Glyma.15G170700, Glyma.11G206800, Glyma.04G153600, Glyma.08G191700, Glyma.10G265300, Glyma.01G184500, Glyma.10G295500, Glyma.05G080900, Glyma.02G281000, Glyma.10G200700, Glyma.17G023000, Glyma.11G046900, Glyma.18G237600, Glyma.16G175200, Glyma.04G149300, Glyma.07G189700, Glyma.18G139400, Glyma.08G339300, Glyma.10G182200, Glyma.17G205800, Glyma.14G081200, Glyma.11G192100, Glyma.11G150400, Glyma.17G127600, Glyma.04G077500,
Glyma.08G038700, Glyma.15G020000, Glyma.01G130100, Glyma.08G353100, Glyma.08G293400, Glyma.06G304100, Glyma.13G161200, Glyma.19G011900, Glyma.19G224700, Glyma.20G042800, Glyma.18G294800, Glyma.10G109000, Glyma.02G295600, Glyma.10G007800, Glyma.15G136600, Glyma.04G190800, Glyma.03G105000, Glyma.18G105900, Glyma.15G177800, Glyma.15G001400, Glyma.U027200, Glyma.07G162700, Glyma.01G225600, Glyma.13G343800, Glyma.18G107000,
Glyma.15G259200, Glyma.20G014400, Glyma.05G208700, Glyma.05G025600, Glyma.17G108000, Glyma.08G012200, Glyma.04G103000, Glyma.08G266800, Glyma.15G195700, Glyma.01G124000, Glyma.06G004700, Glyma.20G125400, Glyma.11G077600, Glyma.15G134200, Glyma.20G177000, Glyma.10G009600, Glyma.07G048100, Glyma.08G322100, Glyma.16G032600, Glyma.15G260500, Glyma.12G211600, Glyma.05G069000, Glyma.10G130400, Glyma.08G068500, Glyma.12G015700,
Glyma.19G000100, Glyma.13G098700, Glyma.01G207700, Glyma.06G023800, Glyma.17G129300, Glyma.12G082200, Glyma.14G090000, Glyma.10G288800, Glyma.11G026500, Glyma.16G098200, Glyma.19G221000, Glyma.06G223300, Glyma.03G226800, Glyma.12G137700, Glyma.06G279000, Glyma.01G184400, Glyma.07G224400, Glyma.16G009300, Glyma.08G292400, Glyma.04G021200, Glyma.20G094600, Glyma.U007200, Glyma.11G053500, Glyma.18G195800, Glyma.04G234600,
Glyma.18G214000, Glyma.17G059000, Glyma.08G105200, Glyma.12G163800, Glyma.04G008700, Glyma.19G256800, Glyma.05G060400, Glyma.09G084700, Glyma.17G075300, Glyma.11G006400, Glyma.01G022700, Glyma.04G077900, Glyma.01G134400, Glyma.19G191000, Glyma.07G080200, Glyma.10G130800, Glyma.19G009500, Glyma.13G334200, Glyma.04G041300, Glyma.18G000600, Glyma.13G156800, Glyma.19G052400, Glyma.05G082700, Glyma.11G187800, Glyma.10G082200,
Glyma.12G236600, Glyma.02G256900, Glyma.09G175600, Glyma.20G214400, Glyma.11G010500, Glyma.08G027700, Glyma.01G236600, Glyma.01G114100, Glyma.04G141400, Glyma.15G147200, Glyma.13G351100, Glyma.06G003800, Glyma.17G262600, Glyma.08G256400, Glyma.03G117500, Glyma.06G100400, Glyma.20G171800, Glyma.19G134000, Glyma.20G238000, Glyma.06G136700, Glyma.20G180500, Glyma.12G105600, Glyma.10G006100, Glyma.01G180200, Glyma.04G083400,
Glyma.20G200800, Glyma.20G149800, Glyma.01G048200, Glyma.17G021700, Glyma.09G182200, Glyma.08G346300, Glyma.17G021600, Glyma.15G002400, Glyma.15G090000, Glyma.13G358100, Glyma.03G067900, Glyma.05G160800, Glyma.19G095200, Glyma.08G289200, Glyma.15G043200, Glyma.16G043200, Glyma.04G227000, Glyma.03G096500, Glyma.02G224100, Glyma.20G040900, Glyma.20G022400, Glyma.01G049400, Glyma.03G234000, Glyma.10G001200, Glyma.20G110400,
Glyma.08G143700, Glyma.05G043200, Glyma.08G350600, Glyma.09G032800, Glyma.06G042900, Glyma.11G153400, Glyma.09G103400, Glyma.10G225200, Glyma.03G040200, Glyma.02G096700, Glyma.04G131600, Glyma.11G055200, Glyma.10G243500, Glyma.10G275100, Glyma.20G111200, Glyma.12G085500, Glyma.11G251000, Glyma.12G126300, Glyma.07G166800, Glyma.06G138900, Glyma.08G365500, Glyma.09G239100, Glyma.05G203200, Glyma.06G198000, Glyma.12G101000,
Glyma.01G190100, Glyma.08G354000, Glyma.19G098500, Glyma.06G112000, Glyma.02G225300, Glyma.19G130500, Glyma.06G095400, Glyma.01G074000, Glyma.02G120100, Glyma.04G126200, Glyma.19G019900, Glyma.19G223100, Glyma.05G134900, Glyma.20G034600, Glyma.16G040500, Glyma.16G084000, Glyma.17G039700, Glyma.07G174700, Glyma.20G084100, Glyma.14G167800, Glyma.10G044000, Glyma.17G148600, Glyma.13G088300, Glyma.17G068200, Glyma.01G183800,
Glyma.04G044100, Glyma.10G078400, Glyma.16G017400, Glyma.10G252500, Glyma.17G002700, Glyma.08G282800, Glyma.10G243200, Glyma.09G089400, Glyma.13G010400, Glyma.13G135900, Glyma.06G173400, Glyma.19G162000, Glyma.09G063100, Glyma.12G130700, Glyma.08G259800, Glyma.19G162200, Glyma.06G111900, Glyma.17G104200, Glyma.18G051500, Glyma.11G099200, Glyma.16G108900, Glyma.05G226600, Glyma.13G180900, Glyma.17G191900, Glyma.20G191800,
Glyma.13G092900, Glyma.18G125800, Glyma.13G233200, Glyma.09G279300, Glyma.09G048000, Glyma.12G185900, Glyma.11G076500, Glyma.10G256100, Glyma.17G213500, Glyma.17G201700, Glyma.01G056600, Glyma.08G205600, Glyma.U017300, Glyma.04G006200, Glyma.01G038300, Glyma.20G228600, Glyma.20G239200, Glyma.09G252900, Glyma.12G081300, Glyma.13G127600, Glyma.13G040100, Glyma.10G009400, Glyma.09G175900, Glyma.17G040100, Glyma.13G246600,
Glyma.03G263700, Glyma.03G117200, Glyma.13G299300, Glyma.18G087300, Glyma.15G135000, Glyma.10G246100, Glyma.03G072500, Glyma.04G088800, Glyma.05G016200, Glyma.12G024700, Glyma.08G133800, Glyma.01G210900, Glyma.09G212100, Glyma.01G152500, Glyma.12G073400, Glyma.04G000100, Glyma.13G053400, Glyma.20G217900, Glyma.19G143600, Glyma.18G159500, Glyma.06G028000, Glyma.17G046400, Glyma.12G156400, Glyma.06G065900, Glyma.18G219000,
Glyma.20G144400, Glyma.02G255600, Glyma.08G287300, Glyma.17G213000, Glyma.14G088600, Glyma.01G066400, Glyma.U010900, Glyma.07G150200, Glyma.03G149700, Glyma.12G186000, Glyma.09G167300, Glyma.17G009900, Glyma.17G083300, Glyma.08G066000, Glyma.08G308300, Glyma.12G188200, Glyma.05G212500, Glyma.17G186200, Glyma.07G195000, Glyma.11G126400, Glyma.18G093100, Glyma.19G229800, Glyma.07G089600, Glyma.18G115400, Glyma.09G022100,
Glyma.03G123200, Glyma.08G216100, Glyma.10G052600, Glyma.09G162800, Glyma.20G222300, Glyma.14G055800, Glyma.14G194000, Glyma.17G127100, Glyma.03G109100, Glyma.08G350700, Glyma.05G191600, Glyma.07G172800, Glyma.01G039000, Glyma.01G119800, Glyma.19G058100, Glyma.02G199700, Glyma.11G023700, Glyma.05G159700, Glyma.08G158100, Glyma.06G000200, Glyma.13G328100, Glyma.10G048100, Glyma.18G121200, Glyma.09G042600, Glyma.17G003900,
Glyma.07G260600, Glyma.13G256700, Glyma.03G198000, Glyma.13G258500, Glyma.03G151300, Glyma.04G194900, Glyma.07G012700, Glyma.11G101800, Glyma.05G144600, Glyma.06G191200, Glyma.20G096200, Glyma.15G040900, Glyma.06G314200, Glyma.12G076100, Glyma.01G181700, Glyma.07G273300, Glyma.06G151200, Glyma.18G088400, Glyma.08G220300, Glyma.16G156500, Glyma.05G131600, Glyma.03G057300, Glyma.13G011100, Glyma.04G091400, Glyma.08G189900,
Glyma.14G102600, Glyma.20G163900, Glyma.13G362600, Glyma.08G248800, Glyma.12G113900, Glyma.11G155500, Glyma.05G041300, Glyma.08G336200, Glyma.10G078000, Glyma.10G141900, Glyma.02G100800, Glyma.13G026900, Glyma.18G086000, Glyma.08G343300, Glyma.17G262400, Glyma.08G026100, Glyma.11G253200, Glyma.17G045800, Glyma.06G263800, Glyma.18G085200, Glyma.15G130700, Glyma.12G241900, Glyma.11G088000, Glyma.01G107500, Glyma.08G124700,
Glyma.06G228700, Glyma.04G078900, Glyma.02G163200, Glyma.18G297500, Glyma.19G258400, Glyma.04G061900, Glyma.13G340300, Glyma.13G233600, Glyma.19G150300, Glyma.08G354600, Glyma.06G035900, Glyma.14G010000, Glyma.10G170600, Glyma.09G113900, Glyma.15G012200, Glyma.17G227400, Glyma.03G106500, Glyma.07G169900, Glyma.20G236700, Glyma.20G084600, Glyma.15G223100, Glyma.08G271300, Glyma.12G208300, Glyma.13G185700, Glyma.03G165600,
Glyma.11G043800, Glyma.20G167700, Glyma.17G002900, Glyma.20G078200, Glyma.03G200800, Glyma.01G036100, Glyma.02G206600, Glyma.05G166000, Glyma.03G166800, Glyma.07G226100, Glyma.15G054800, Glyma.13G235800, Glyma.18G196200, Glyma.19G001300, Glyma.12G169100, Glyma.14G058200, Glyma.03G183600, Glyma.18G284300, Glyma.05G218900, Glyma.11G190000, Glyma.19G051400, Glyma.02G203600, Glyma.08G112600, Glyma.20G038400, Glyma.18G197100,
Glyma.06G022200, Glyma.03G123600, Glyma.06G152300, Glyma.06G108000, Glyma.20G230300, Glyma.07G024000, Glyma.15G064600, Glyma.11G122400, Glyma.09G142100, Glyma.14G111000, Glyma.13G228700, Glyma.18G089000, Glyma.05G238500, Glyma.12G239300, Glyma.15G036900, Glyma.03G191700, Glyma.03G080800, Glyma.15G223500, Glyma.02G296000, Glyma.12G170500, Glyma.13G370000, Glyma.11G154700, Glyma.12G204900, Glyma.17G234900, Glyma.11G154000,
Glyma.14G216800, Glyma.08G063800, Glyma.13G008400, Glyma.11G067100, Glyma.15G114300, Glyma.08G267700, Glyma.04G216400, Glyma.05G010200, Glyma.04G061700, Glyma.17G111000, Glyma.04G176400, Glyma.09G042100, Glyma.04G181200, Glyma.04G013900, Glyma.12G181400, Glyma.03G014700, Glyma.01G206100, Glyma.12G120100, Glyma.18G302000, Glyma.11G002100, Glyma.06G275600, Glyma.13G170400, Glyma.01G029600, Glyma.02G143300, Glyma.14G019600
